Sphingolipid metabolism in Chlorella ohadii
Subsystem of Chlorella Ohadii GEM (fayazsoleymani/c_ohadii_GEM), a genome-scale metabolic model of Chlorella ohadii. It holds 3 reactions and 5 genes.
The model file names no subsystems; reactions are grouped by the subsystem or pathway that their identifiers have in BiGG, VMH, KEGG or MetaCyc, so a group may be only a fragment of its pathway.

1. acyl-CoA:sphingosine N-acyltransferase (SPHINGOSINE-N-ACYLTRANSFERASE-RXN), EC 2.3.1.24
   ACYL-COA [endoplasmicReticulum] + Sphingoids [endoplasmicReticulum] + 5.62045e-05 prot_KAI7840589.1 [0] => H+ [endoplasmicReticulum] + CoA [endoplasmicReticulum] + Ceramides [endoplasmicReticulum]
   Genes: KAI7844373.1
   KEGG R01496

2. CERAMIDE-KINASE-RXN_mitochondrion (CERAMIDE-KINASE-RXN), EC 2.7.1.138
   ATP + Ceramides => ADP + H+ + CPD-502  (mitochondrion)
   Genes: KAI7840194.1 or KAI7843397.1
   KEGG R01495

3. Digalactosylceramide galactohydrolase_extracellular (R04019)
   H2O + Digalactosylceramide => D-Galactose + Galactosylceramide  (extracellular)
   Genes: KAI7846119.1 or KAI7846122.1

Genes: KAI7844373.1, KAI7840194.1, KAI7843397.1, KAI7846119.1, KAI7846122.1